A KEGG organism pathway
Organism: Virgibacillus salarius (Prokaryotes > Bacteria > Bacilli > Virgibacillus)
Projected from a reference pathway through KEGG orthologs, so not all of it need apply to this organism.
Only part of this genome's gene assignments is listed here.

## Reactions
* (2R)-3-Sulfolactate <=> 3-Sulfopyruvate. (2R)-3-Sulfolactate + NAD+ <=> 3-Sulfopyruvate + NADH + H+ (R07136, EC 1.1.1.37). Catalysed by malate dehydrogenase: mdh (PD280_14000).

The pathway described above: Sulfoquinovose metabolism - Virgibacillus salarius
KEGG pathway vss00566
